A KEGG organism pathway
Organism: Rahnella victoriana (Prokaryotes > Bacteria > Enterobacteria > Rahnella)
Genes are placed on KEGG's reference pathway by orthology. The organism may not use every step.

Reactions
- L-Lysine => N6-Hydroxy-L-lysine. L-Lysine + Oxygen + NADPH + H+ <=> N6-Hydroxy-L-lysine + NADP+ + H2O (R00448, EC 1.14.13.59). Catalysed by lysine N6-hydroxylase: J9880_03080.
- Links L-Aspartate 4-semialdehyde and L-2,4-Diaminobutanoate. L-Glutamate + L-Aspartate 4-semialdehyde <=> 2-Oxoglutarate + L-2,4-Diaminobutanoate (R06977, EC 2.6.1.76). Catalysed by diaminobutyrate-2-oxoglutarate transaminase: J9880_24045.
- Links L-2,4-Diaminobutanoate and 1,3-Diaminopropane. L-2,4-Diaminobutanoate <=> 1,3-Diaminopropane + CO2 (R07650, EC 4.1.1.86). Catalysed by L-2,4-diaminobutyrate decarboxylase: J9880_24050.
- Cadaverine + FADH2 + Oxygen <=> N-Hydroxycadaverine + FAD + H2O (R13598, EC 1.14.13.-). Catalysed by putrescine/cadaverine/1,3-diaminopropane N-hydroxylase: J9880_19430.

Other genes on the map
- J9880_19425: aspartate aminotransferase family protein [K28682; EC 4.1.1.18]

The pathway described above: Biosynthesis of various siderophores - Rahnella victoriana
KEGG pathway rvc00975
Class: Metabolism > Biosynthesis of other secondary metabolites
